Siroheme biosynthesis in Bergeriella denitrificans

Class: Porphyrin-containing compound metabolism. Proteins placed by automatic annotation (unreviewed entries).

Sub-pathway: precorrin-2 from uroporphyrinogen III
Step 1 of 1: uroporphyrinogen-III C-methyltransferase (EC 2.1.1.107); sirohydrochlorin ferrochelatase (EC 4.99.1.4); precorrin-2 dehydrogenase (EC 1.3.1.76). Genes: cysG (NCTC10295_00471, A0A378UEV6)
  uroporphyrinogen III + 2 S-adenosyl-L-methionine = precorrin-2 + 2 S-adenosyl-L-homocysteine + H(+) [RHEA:32459]
  siroheme + 2 H(+) = sirohydrochlorin + Fe(2+) [RHEA:24360]
  precorrin-2 + NAD(+) = sirohydrochlorin + NADH + 2 H(+) [RHEA:15613]
